A KEGG organism pathway
Organism: Acanthisitta chloris (rifleman) (Eukaryotes > Animals > Birds > Passeriformes)
Derived from the reference map by orthology, which does not show that the pathway is active here.

## Interactions and regulation (reference wiring, genes placed by orthology)
Key: -> activation, -| inhibition, => induced expression, =| repressed expression, --- binding, -+- dissociation, ..> indirect effect, -/- lost interaction, ... state change.
Cyanocobalamin/Methylcobalamin/Cobamide coenzyme --- 103808416 [CBLIF]
103808416 [CBLIF] --- Cyanocobalamin/Methylcobalamin/Cobamide coenzyme
103808416 [CBLIF] -+- Cyanocobalamin/Methylcobalamin/Cobamide coenzyme
Cyanocobalamin/Methylcobalamin/Cobamide coenzyme --- MMACHC

## Genes
103808416: gastric intrinsic factor-like [K14615]
AMN (103798533): LOW QUALITY PROTEIN: protein amnionless [K18259]
LMBRD1 (103806531): probable lysosomal cobalamin transporter [K14617]
ABCD4 (103807474): ATP-binding cassette sub-family [K05678; EC 7.6.2.8]
member: 3 [K05678; EC 7.6.2.8]
(ALD),: member 3 [EC:7.6.2.4]
MMACHC (103804256): methylmalonic aciduria and homocystinuria type [K14618; EC 1.16.1.6, 2.5.1.151]

This pathway is Vitamin digestion and absorption - Acanthisitta chloris (rifleman).
KEGG pathway achl04977
Class: Organismal Systems > Digestive system
